# Homologous recombination - Aliivibrio fischeri MJ11
KEGG pathway vfm03440
Organism: Aliivibrio fischeri MJ11 (Prokaryotes > Bacteria > other Gammaproteobacteria > Aliivibrio)
Projected from a reference pathway through KEGG orthologs, so not all of it need apply to this organism.
Class: Genetic Information Processing > Replication and repair

Genes:
  recJ (VFMJ11_0450): single-stranded-DNA-specific exonuclease RecJ [K07462; EC 3.1.-.-]
  VFMJ11_0344: single-stranded DNA-binding protein [K03111]
  VFMJ11_0011: DNA replication and repair protein RecF [K03629]
  recO (VFMJ11_2190): DNA repair protein RecO [K03584]
  recR (VFMJ11_1809): recombination protein RecR [K06187]
  recA (VFMJ11_0538): protein RecA [K03553]
  VFMJ11_0072: DNA polymerase I [K02335; EC 2.7.7.7]
  ruvA (VFMJ11_0992): holliday junction DNA helicase RuvA [K03550]
  ruvB (VFMJ11_0993): holliday junction DNA helicase RuvB [K03551; EC 5.6.2.4]
  ruvC (VFMJ11_0991): crossover junction endodeoxyribonuclease RuvC [K01159; EC 3.1.21.10]
  recG (VFMJ11_2583): ATP-dependent DNA helicase RecG [K03655; EC 5.6.2.4]
  recB (VFMJ11_0596): exodeoxyribonuclease V, beta subunit [K03582; EC 3.1.11.5]
  recC (VFMJ11_0595): exodeoxyribonuclease V, gamma subunit [K03583; EC 3.1.11.5]
  recD (VFMJ11_0597): exodeoxyribonuclease V, alpha subunit [K03581; EC 3.1.11.5]
  VFMJ11_2081: DNA polymerase III subunit alpha [K02337; EC 2.7.7.7]
  dnaN (VFMJ11_0010): DNA polymerase III, beta subunit [K02338; EC 2.7.7.7]
  VFMJ11_1811: DNA polymerase III subunit tau [K02343; EC 2.7.7.7]
  holA (VFMJ11_0770): DNA polymerase III, delta subunit [K02340; EC 2.7.7.7]
  VFMJ11_1861: DNA polymerase III, delta' subunit [K02341; EC 2.7.7.7]
  dnaQ (VFMJ11_2070): DNA polymerase III, epsilon subunit [K02342; EC 2.7.7.7]
  VFMJ11_2502: DNA polymerase III subunit epsilon [K02342; EC 2.7.7.7]
  VFMJ11_2640: DNA polymerase III subunit epsilon [K02342; EC 2.7.7.7]
  VFMJ11_A0028: DNA polymerase III epsilon subunit [K02342; EC 2.7.7.7]
  VFMJ11_A0387: DNA polymerase III, epsilon chain [K02342; EC 2.7.7.7]
  VFMJ11_0402: DNA polymerase III subunit chi [K02339; EC 2.7.7.7]
  VFMJ11_0499: DNA polymerase III, psi subunit [K02344; EC 2.7.7.7]
  VFMJ11_2386: primosomal protein N' (ATP-dependent helicase PriA)(Replication factor Y) [K04066; EC 5.6.2.4]
  VFMJ11_1090: primosomal replication protein N' [K04067]
